A KEGG organism pathway
Organism: Clostridium perfringens ATCC 13124 (Prokaryotes > Bacteria > Clostridia > Clostridium)
The steps and any description are KEGG's general ones. This genome's genes are matched to them by orthology.

[Reaction sequence 1 (genes listed for only part of it)]
1) Malonyl-[acyl-carrier protein] => Malonyl-[acp] methyl ester. Reaction R09543. No gene is listed for this step.
2) Malonyl-[acp] methyl ester => 3-Ketoglutaryl-[acp] methyl ester. Malonyl-[acp] methyl ester + Malonyl-[acyl-carrier protein] <=> 3-Ketoglutaryl-[acp] methyl ester + CO2 + Acyl-carrier protein (R10115, EC 2.3.1.179). Catalysed by 3-oxoacyl-[acyl-carrier-protein] synthase II: fabF (CPF_1327).
3) 3-Ketoglutaryl-[acp] methyl ester => 3-Hydroxyglutaryl-[acp] methyl ester. 3-Ketoglutaryl-[acp] methyl ester + NADPH + H+ <=> 3-Hydroxyglutaryl-[acp] methyl ester + NADP+ (R10116, EC 1.1.1.100). Catalysed by 3-oxoacyl-[acyl-carrier protein] reductase: fabG (CPF_1326), CPF_2182.
4) 3-Hydroxyglutaryl-[acp] methyl ester => Enoylglutaryl-[acp] methyl ester. 3-Hydroxyglutaryl-[acp] methyl ester <=> Enoylglutaryl-[acp] methyl ester + H2O (R10117, EC 4.2.1.59). Catalysed by 3-hydroxyacyl-[acyl-carrier-protein] dehydratase: fabZ (CPF_1329).
5) Enoylglutaryl-[acp] methyl ester => Glutaryl-[acp] methyl ester. Reaction R10118. No gene is listed for this step.
6) Glutaryl-[acp] methyl ester => 3-Ketopimeloyl-[acp] methyl ester. Glutaryl-[acp] methyl ester + Malonyl-[acyl-carrier protein] <=> 3-Ketopimeloyl-[acp] methyl ester + CO2 + Acyl-carrier protein (R10119, EC 2.3.1.179). Catalysed by 3-oxoacyl-[acyl-carrier-protein] synthase II: fabF.
7) 3-Ketopimeloyl-[acp] methyl ester => 3-Hydroxypimeloyl-[acp] methyl ester. 3-Ketopimeloyl-[acp] methyl ester + NADPH + H+ <=> 3-Hydroxypimeloyl-[acp] methyl ester + NADP+ (R10120, EC 1.1.1.100). Catalysed by 3-oxoacyl-[acyl-carrier protein] reductase: fabG, CPF_2182.
8) 3-Hydroxypimeloyl-[acp] methyl ester => Enoylpimeloyl-[acp] methyl ester. 3-Hydroxypimeloyl-[acp] methyl ester <=> Enoylpimeloyl-[acp] methyl ester + H2O (R10121, EC 4.2.1.59). Catalysed by 3-hydroxyacyl-[acyl-carrier-protein] dehydratase: fabZ.
9) Enoylpimeloyl-[acp] methyl ester => Pimeloyl-[acyl-carrier protein] methyl ester. Reaction R10122. No gene is listed for this step.
10) Pimeloyl-[acyl-carrier protein] methyl ester => Pimeloyl-[acyl-carrier protein]. Reaction R09725. No gene is listed for this step.

[Further reactions]
- 7,8-Diaminononanoate => Dethiobiotin. ATP + 7,8-Diaminononanoate + CO2 <=> ADP + Orthophosphate + Dethiobiotin (R03182, EC 6.3.3.3). Catalysed by dethiobiotin synthetase: bioD (CPF_1794).
- Dethiobiotin => Biotin. Dethiobiotin + Sulfur donor + 2 S-Adenosyl-L-methionine + 2 e- + 2 H+ <=> Biotin + 2 L-Methionine + 2 5'-Deoxyadenosine (R01078, EC 2.8.1.6). Catalysed by biotin synthase: bioB (CPF_1795), CPF_2775.
- 8-Amino-7-(carboxyamino)nonanoate => Dethiobiotin. 8-Amino-7-(carboxyamino)nonanoate + ATP <=> Dethiobiotin + ADP + Orthophosphate (R12934, EC 6.3.3.3). Catalysed by dethiobiotin synthetase: bioD.
- Biotin => Biotinyl-5'-AMP. ATP + Biotin <=> Diphosphate + Biotinyl-5'-AMP (R01074, EC 6.3.4.15). Catalysed by BirA family transcriptional regulator, biotin operon repressor / biotin---[acetyl-CoA-carboxylase] ligase: birA (CPF_0664).
- Biotinyl-5'-AMP => Holo-[carboxylase]. Biotinyl-5'-AMP + Apo-[carboxylase] <=> AMP + Holo-[carboxylase] (R05145, EC 6.3.4.15). Catalysed by BirA family transcriptional regulator, biotin operon repressor / biotin---[acetyl-CoA-carboxylase] ligase: birA.

[Compounds on the reference map, across all species]
L-Lysine; Urea; Biotin; 7,8-Diaminononanoate; Pimeloyl-CoA; 8-Amino-7-oxononanoate; Malonyl-[acyl-carrier protein]; Biotinyl-CoA; Dethiobiotin; Pimelate; Biocytin; Biotinyl-5'-AMP; Holo-[carboxylase]; Malonyl-[acp] methyl ester; Pimeloyl-[acyl-carrier protein]; Pimeloyl-[acyl-carrier protein] methyl ester; 3-Ketoglutaryl-[acp] methyl ester; 3-Hydroxyglutaryl-[acp] methyl ester; Enoylglutaryl-[acp] methyl ester; Glutaryl-[acp] methyl ester; 3-Ketopimeloyl-[acp] methyl ester; 3-Hydroxypimeloyl-[acp] methyl ester; Enoylpimeloyl-[acp] methyl ester; Bisnorbiotin; Tetranorbiotin; Biotin sulfoxide; Biotin sulfone; Long-chain acyl-[acyl-carrier protein]

The pathway described above: Biotin metabolism - Clostridium perfringens ATCC 13124
KEGG pathway cpf00780
Class: Metabolism > Metabolism of cofactors and vitamins

Biotin (vitamin H or vitamin B7) is the essential cofactor of biotin-dependent carboxylases, such as pyruvate carboxylase and acetyl-CoA carboxylase. Mammals cannot synthesize biotin, while in bacteria, fungi, and plants it is synthesized from pimelate thioester through different pathways. In E. coli and many organisms, pimelate thioester is derived from malonyl-ACP. The pathway starts with the methylation to malonyl-ACP methyl ester, followed by the fatty acid chain elongation cycle to form pimeloyl-ACP methyl ester, which is then demethylated to form pimeloyl-ACP. Pimeloyl-ACP is converted to biotin through the final four steps in the biotin bicyclic ring assembly, which are conserved among biotin-producing organisms. In B. subtilis, biotin is derived from pimeloyl-ACP formed by oxidative cleavage of long-chain acyl-ACPs. Some bacteria synthesize biotin from pimeloyl-CoA derived from pimelate. Biotin is covalently attached to biotin-dependent carboxylase by biotin protein ligase, also known as holocarboxylase synthase in mammals, to form an active holocarboxylase. After degradation of the biotinylated carboxylase into biocytin, it is further degraded by biotinidase to release free biotin, which is recycled in holocarboxylase synthesis. Biotin is catabolized by beta-oxidation of the valeric acid side chain or oxidation of sulfur in the heterocyclic ring.
